Regulon: Scf03866.g26314 targets
Species: Utricularia gibba
Database: PlantRegMap
Method: promoter scan with the factor's binding motif, no further support

Genes with the motif in their promoter (323):
ctg09929.g26573, ctg09942.g26575, ctg12001.g26789, ctg13092.g26893, ctg13594.g26934, ctg14822.g27031, ctg22093.g27468, ctg23978.g27539, ctg27312.g27670, ctg31033.g27804, ctg34642.g27929, Scf00001.g107, Scf00001.g115, Scf00001.g213, Scf00001.g214, Scf00001.g284, Scf00002.g430, Scf00002.g431, Scf00002.g438, Scf00002.g439, Scf00003.g649, Scf00003.g650, Scf00004.g782, Scf00004.g846, Scf00004.g849,
Scf00004.g850, Scf00005.g1012, Scf00005.g1013, Scf00005.g986, Scf00006.g1079, Scf00006.g1080, Scf00006.g1185, Scf00007.g1323, Scf00010.g1689, Scf00011.g1741, Scf00011.g1742, Scf00011.g1815, Scf00013.g2014, Scf00013.g2015, Scf00014.g2121, Scf00014.g2122, Scf00015.g2193, Scf00015.g2206, Scf00015.g2235, Scf00016.g2287, Scf00018.g2549, Scf00018.g2604, Scf00020.g2795, Scf00022.g2992, Scf00022.g3035,
Scf00023.g3161, Scf00026.g3425, Scf00027.g3451, Scf00028.g3555, Scf00028.g3596, Scf00028.g3622, Scf00032.g3962, Scf00034.g4111, Scf00035.g4212, Scf00035.g4241, Scf00037.g4449, Scf00040.g4627, Scf00040.g4671, Scf00042.g4832, Scf00042.g4872, Scf00043.g4934, Scf00043.g4935, Scf00044.g5014, Scf00044.g5015, Scf00045.g5060, Scf00045.g5096, Scf00046.g5154, Scf00047.g5244, Scf00048.g5330, Scf00048.g5335,
Scf00049.g5389, Scf00051.g5496, Scf00051.g5498, Scf00051.g5511, Scf00051.g5514, Scf00052.g5609, Scf00053.g5672, Scf00054.g5749, Scf00055.g5832, Scf00058.g6034, Scf00059.g6120, Scf00059.g6130, Scf00060.g6165, Scf00064.g6458, Scf00064.g6459, Scf00064.g6466, Scf00065.g6507, Scf00068.g6663, Scf00076.g7126, Scf00079.g7266, Scf00079.g7304, Scf00079.g7305, Scf00080.g7380, Scf00080.g7381, Scf00082.g7493,
Scf00084.g7605, Scf00091.g7970, Scf00094.g8170, Scf00099.g8414, Scf00102.g8563, Scf00104.g8675, Scf00104.g8676, Scf00106.g8784, Scf00106.g8786, Scf00109.g8907, Scf00111.g8980, Scf00111.g9025, Scf00114.g9168, Scf00116.g9266, Scf00117.g9329, Scf00120.g9435, Scf00123.g9590, Scf00125.g9699, Scf00125.g9704, Scf00126.g9725, Scf00128.g9808, Scf00131.g9930, Scf00131.g9946, Scf00132.g10002, Scf00132.g9984,
Scf00134.g10077, Scf00137.g10172, Scf00139.g10228, Scf00139.g10229, Scf00142.g10355, Scf00143.g10373, Scf00147.g10508, Scf00150.g10654, Scf00151.g10680, Scf00151.g10687, Scf00153.g10751, Scf00154.g10800, Scf00159.g11000, Scf00161.g11085, Scf00161.g11093, Scf00162.g11113, Scf00164.g11221, Scf00167.g11290, Scf00167.g11295, Scf00167.g11298, Scf00168.g11317, Scf00175.g11549, Scf00179.g11662, Scf00183.g11757, Scf00186.g11860,
Scf00193.g12105, Scf00194.g12119, Scf00198.g12288, Scf00202.g12410, Scf00203.g12453, Scf00203.g12456, Scf00207.g12592, Scf00207.g12593, Scf00209.g12621, Scf00209.g12630, Scf00209.g12642, Scf00209.g12643, Scf00211.g12701, Scf00211.g12702, Scf00212.g12728, Scf00212.g12729, Scf00212.g12743, Scf00214.g12796, Scf00214.g12798, Scf00214.g12799, Scf00215.g12848, Scf00215.g12849, Scf00223.g13068, Scf00224.g13096, Scf00225.g13109,
Scf00225.g13110, Scf00226.g13148, Scf00227.g13190, Scf00235.g13438, Scf00237.g13478, Scf00238.g13503, Scf00243.g13619, Scf00249.g13752, Scf00251.g13803, Scf00254.g13874, Scf00255.g13912, Scf00258.g13987, Scf00259.g14010, Scf00260.g14034, Scf00267.g14194, Scf00267.g14195, Scf00267.g14207, Scf00272.g14331, Scf00273.g14354, Scf00277.g14454, Scf00278.g14485, Scf00279.g14503, Scf00279.g14504, Scf00284.g14632, Scf00286.g14673,
Scf00286.g14676, Scf00289.g14756, Scf00291.g14799, Scf00293.g14820, Scf00293.g14831, Scf00297.g14962, Scf00297.g14963, Scf00301.g15039, Scf00302.g15049, Scf00302.g15051, Scf00302.g15053, Scf00308.g15193, Scf00316.g15329, Scf00317.g15343, Scf00329.g15585, Scf00329.g15598, Scf00334.g15685, Scf00335.g15720, Scf00343.g15876, Scf00349.g16011, Scf00352.g16087, Scf00355.g16153, Scf00361.g16268, Scf00383.g16688, Scf00384.g16719,
Scf00390.g16822, Scf00407.g17145, Scf00412.g17230, Scf00415.g17275, Scf00416.g17287, Scf00419.g17354, Scf00426.g17466, Scf00429.g17517, Scf00431.g17546, Scf00432.g17565, Scf00440.g17712, Scf00442.g17748, Scf00446.g17831, Scf00448.g17854, Scf00448.g17860, Scf00453.g17933, Scf00474.g18272, Scf00477.g18300, Scf00487.g18472, Scf00490.g18547, Scf00490.g18553, Scf00493.g18578, Scf00509.g18804, Scf00511.g18831, Scf00511.g18832,
Scf00534.g19130, Scf00539.g19191, Scf00540.g19200, Scf00542.g19247, Scf00549.g19337, Scf00579.g19717, Scf00601.g19959, Scf00605.g20006, Scf00607.g20030, Scf00621.g20163, Scf00624.g20186, Scf00628.g20228, Scf00629.g20234, Scf00635.g20306, Scf00645.g20409, Scf00651.g20480, Scf00688.g20811, Scf00699.g20929, Scf00719.g21112, Scf00743.g21345, Scf00747.g21385, Scf00747.g21386, Scf00754.g21449, Scf00754.g21450, Scf00760.g21507,
Scf00761.g21511, Scf00768.g21584, Scf00769.g21589, Scf00782.g21706, Scf00802.g21891, Scf00828.g22074, Scf00828.g22077, Scf00838.g22134, Scf00838.g22135, Scf00841.g22162, Scf00848.g22229, Scf00850.g22251, Scf00853.g22273, Scf00858.g22298, Scf00884.g22479, Scf00897.g22575, Scf00911.g22666, Scf00919.g22720, Scf00938.g22829, Scf00939.g22835, Scf00939.g22836, Scf00950.g22900, Scf00958.g22965, Scf00975.g23055, Scf00978.g23075,
Scf00984.g23116, Scf01005.g23218, Scf01072.g23581, Scf01091.g23673, Scf01158.g23991, Scf01185.g24083, Scf01221.g24214, Scf01312.g24481, Scf01322.g24506, Scf01331.g24542, Scf01342.g24569, Scf01349.g24587, Scf01398.g24713, Scf01440.g24822, Scf01504.g24952, Scf01636.g25163, Scf01673.g25218, Scf01675.g25221, Scf01930.g25497, Scf02184.g25706, Scf02346.g25794, Scf02747.g25998, Scf03314.g26191
